# Inositol phosphate metabolism - Mycobacterium dioxanotrophicus
KEGG pathway mdx00562
Organism: Mycobacterium dioxanotrophicus (Prokaryotes > Bacteria > Actinomycetota > Mycobacterium)
The steps and any description are KEGG's general ones. This genome's genes are matched to them by orthology.
Class: Metabolism > Carbohydrate metabolism

Reactions
1D-myo-Inositol 3-phosphate => myo-Inositol. 1D-myo-Inositol 3-phosphate + H2O <=> myo-Inositol + Orthophosphate (R01187, EC 3.1.3.25). Catalysed by myo-inositol-1(or 4)-monophosphatase: BTO20_17875, BTO20_21335.
Inositol 1-phosphate => myo-Inositol. Inositol 1-phosphate + H2O <=> myo-Inositol + Orthophosphate (R01185, EC 3.1.3.25). Catalysed by myo-inositol-1(or 4)-monophosphatase: BTO20_17875, BTO20_21335.
myo-Inositol <=> 2,4,6/3,5-Pentahydroxycyclohexanone. myo-Inositol + NAD+ <=> 2,4,6/3,5-Pentahydroxycyclohexanone + NADH + H+ (R01183, EC 1.1.1.18). Catalysed by myo-inositol 2-dehydrogenase / D-chiro-inositol 1-dehydrogenase: BTO20_33410, BTO20_11765, BTO20_11830, BTO20_11850.
2,4,6/3,5-Pentahydroxycyclohexanone <=> 3D-3,5/4-Trihydroxycyclohexane-1,2-dione. 2,4,6/3,5-Pentahydroxycyclohexanone <=> 3D-3,5/4-Trihydroxycyclohexane-1,2-dione + H2O (R02782, EC 4.2.1.44). Catalysed by inosose dehydratase: BTO20_11770, BTO20_11845.
3D-3,5/4-Trihydroxycyclohexane-1,2-dione => 5-Deoxy-D-glucuronate. 3D-3,5/4-Trihydroxycyclohexane-1,2-dione + H2O <=> 5-Deoxy-D-glucuronate (R08603, EC 3.7.1.22). Catalysed by 3D-(3,5/4)-trihydroxycyclohexane-1,2-dione acylhydrolase (decyclizing): BTO20_11775.
5-Deoxy-D-glucuronate <=> 2-Deoxy-5-keto-D-gluconic acid (R08503, EC 5.3.1.30). Catalysed by 5-deoxy-glucuronate isomerase: BTO20_11780.
2-Deoxy-5-keto-D-gluconic acid => 2-Deoxy-5-keto-D-gluconic acid 6-phosphate. 2-Deoxy-5-keto-D-gluconic acid + ATP <=> 2-Deoxy-5-keto-D-gluconic acid 6-phosphate + ADP (R05661, EC 2.7.1.92). Catalysed by 5-dehydro-2-deoxygluconokinase: BTO20_11790.
3-Oxopropanoate => Acetyl-CoA. 3-Oxopropanoate + CoA + NAD+ <=> Acetyl-CoA + CO2 + NADH + H+ (R00705, EC 1.2.1.18, 1.2.1.27). Catalysed by malonate-semialdehyde dehydrogenase (acetylating) / methylmalonate-semialdehyde dehydrogenase: BTO20_23110, BTO20_07830, BTO20_28100.
3-Oxopropanoate => Acetyl-CoA. 3-Oxopropanoate + CoA + NADP+ <=> Acetyl-CoA + CO2 + NADPH + H+ (R00706, EC 1.2.1.18). Catalysed by malonate-semialdehyde dehydrogenase (acetylating) / methylmalonate-semialdehyde dehydrogenase: BTO20_23110, BTO20_07830, BTO20_28100.
Glycerone phosphate => D-Glyceraldehyde 3-phosphate. D-Glyceraldehyde 3-phosphate <=> Glycerone phosphate (R01015, EC 5.3.1.1). Catalysed by triosephosphate isomerase (TIM): BTO20_18535.
myo-Inositol 4-phosphate => myo-Inositol. myo-Inositol 4-phosphate + H2O <=> myo-Inositol + Orthophosphate (R01186, EC 3.1.3.25). Catalysed by myo-inositol-1(or 4)-monophosphatase: BTO20_17875, BTO20_21335.
D-Glucose 6-phosphate <=> 1D-myo-Inositol 3-phosphate (R07324, EC 5.5.1.4). Catalysed by myo-inositol-1-phosphate synthase: BTO20_00195.
1D-chiro-Inositol <=> 1-Keto-D-chiro-inositol. 1D-chiro-Inositol + NAD+ <=> 1-Keto-D-chiro-inositol + NADH + H+ (R09951, EC 1.1.1.369). Catalysed by myo-inositol 2-dehydrogenase / D-chiro-inositol 1-dehydrogenase: BTO20_33410, BTO20_11765, BTO20_11830, BTO20_11850.
